Pyrimidine biosynthesis in Luteimonas chenhongjianii 100111

Genome GCF_002327105.1 (Gammaproteobacteria); 9 of 10 orthologous groups present.

- PyrB, Asparta (COG0540; Hte carbamoyltransferase, catalytic subunit): CNR27_RS13435 (WP_096300672.1, 319 aa)
- AllB, Dihydroorotase (COG0044; EC 3.5.2.3): CNR27_RS09395 (WP_096298218.1, 450 aa)
  (S)-dihydroorotate + H2O = N-carbamoyl-L-aspartate + H(+)
- PyrD, Dihydroorotate dehydrogenase (COG0167; EC 1.3.5.2): CNR27_RS08550 (WP_096297947.1, 350 aa)
  (S)-dihydroorotate + a quinone = orotate + a quinol
- PyrE, Orotate phosphoribosyltransferase (COG0461; EC 2.4.2.10): CNR27_RS02770 (WP_096296837.1, 219 aa)
  orotidine 5'-phosphate + diphosphate = orotate + 5-phospho-alpha-D-ribose 1-diphosphate
- PyrF, Orotidine-5'-phosphate decarboxylase (COG0284; EC 4.1.1.23): CNR27_RS05150 (WP_096297230.1, 276 aa)
  orotidine 5'-phosphate + H(+) = UMP + CO2
- Adk, Adenylate kinase (COG0563; EC 2.7.4.3): CNR27_RS01560 (WP_096296622.1, 192 aa)
  AMP + ATP = 2 ADP
- PyrH, Uridylate kinase (COG0528; EC 2.7.4.22): CNR27_RS11850 (WP_096299036.1, 242 aa)
  UMP + ATP = UDP + ADP
- Ndk, Nucleoside diphosphate kinase (COG0105; EC 2.7.4.6): CNR27_RS09445 (WP_096298238.1, 141 aa)
  (1) a ribonucleoside 5'-diphosphate + ATP = a ribonucleoside 5'-triphosphate + ADP. (2) a 2'-deoxyribonucleoside 5'-diphosphate + ATP = a 2'-deoxyribonucleoside 5'-triphosphate + ADP
- PyrG, CTP synthase (UTP-ammonia lyase) (COG0504; EC 6.3.4.2): CNR27_RS06650 (WP_096300384.1, 558 aa)
  UTP + L-glutamine + ATP + H2O = CTP + L-glutamate + ADP + phosphate + 2 H(+)
Not found in this genome: PyrC (COG0418)
